Purine metabolism - Thermomicrobium roseum
KEGG pathway tro00230
Organism: Thermomicrobium roseum (Prokaryotes > Bacteria > Thermomicrobiota > Thermomicrobium)
Projected from a reference pathway through KEGG orthologs, so not all of it need apply to this organism.
Only part of this genome's gene assignments is listed here.
Class: Metabolism > Nucleotide metabolism

[De novo purine biosynthesis, PRPP + glutamine => IMP (module M00048, complete in this genome)]
1) 5-Phospho-alpha-D-ribose 1-diphosphate + L-Glutamine => 5-Phosphoribosylamine. 5-Phosphoribosylamine + Diphosphate + L-Glutamate <=> L-Glutamine + 5-Phospho-alpha-D-ribose 1-diphosphate + H2O (R01072, EC 2.4.2.14). Catalysed by amidophosphoribosyltransferase: purF (trd_0750).
2) 5-Phosphoribosylamine => 5'-Phosphoribosylglycinamide. ATP + 5-Phosphoribosylamine + Glycine <=> ADP + Orthophosphate + 5'-Phosphoribosylglycinamide (R04144, EC 6.3.4.13). Catalysed by phosphoribosylamine---glycine ligase: purD (trd_1186).
3) 5'-Phosphoribosylglycinamide => 5'-Phosphoribosyl-N-formylglycinamide. 10-Formyltetrahydrofolate + 5'-Phosphoribosylglycinamide <=> Tetrahydrofolate + 5'-Phosphoribosyl-N-formylglycinamide (R04325, EC 2.1.2.2). Catalysed by phosphoribosylglycinamide formyltransferase 1: purN (trd_1183).
4) 5'-Phosphoribosyl-N-formylglycinamide => 2-(Formamido)-N1-(5'-phosphoribosyl)acetamidine. ATP + 5'-Phosphoribosyl-N-formylglycinamide + L-Glutamine + H2O <=> ADP + Orthophosphate + 2-(Formamido)-N1-(5'-phosphoribosyl)acetamidine + L-Glutamate (R04463, EC 6.3.5.3). Catalysed by phosphoribosylformylglycinamidine synthase subunit PurS: purS (trd_0747); phosphoribosylformylglycinamidine synthase subunit PurQ / glutaminase: purQ (trd_0748); phosphoribosylformylglycinamidine synthase subunit PurL: purL (trd_0749).
5) 2-(Formamido)-N1-(5'-phosphoribosyl)acetamidine => Aminoimidazole ribotide. ATP + 2-(Formamido)-N1-(5'-phosphoribosyl)acetamidine <=> ADP + Orthophosphate + Aminoimidazole ribotide (R04208, EC 6.3.3.1). Catalysed by phosphoribosylformylglycinamidine cyclo-ligase: purM (trd_0863).
6) Aminoimidazole ribotide => 5-Carboxyamino-1-(5-phospho-D-ribosyl)imidazole. ATP + Aminoimidazole ribotide + HCO3- <=> ADP + Orthophosphate + 5-Carboxyamino-1-(5-phospho-D-ribosyl)imidazole (R07404, EC 6.3.4.18). Catalysed by 5-(carboxyamino)imidazole ribonucleotide synthase: purK (trd_0645).
7) 5-Carboxyamino-1-(5-phospho-D-ribosyl)imidazole <=> 1-(5-Phospho-D-ribosyl)-5-amino-4-imidazolecarboxylate (R07405, EC 5.4.99.18). Catalysed by 5-(carboxyamino)imidazole ribonucleotide mutase: purE (trd_0646).
8) 1-(5-Phospho-D-ribosyl)-5-amino-4-imidazolecarboxylate <=> 1-(5'-Phosphoribosyl)-5-amino-4-(N-succinocarboxamide)-imidazole. ATP + 1-(5-Phospho-D-ribosyl)-5-amino-4-imidazolecarboxylate + L-Aspartate <=> ADP + Orthophosphate + 1-(5'-Phosphoribosyl)-5-amino-4-(N-succinocarboxamide)-imidazole (R04591, EC 6.3.2.6). Catalysed by phosphoribosylaminoimidazole-succinocarboxamide synthase: purC (trd_0746).
9) 1-(5'-Phosphoribosyl)-5-amino-4-(N-succinocarboxamide)-imidazole <=> 1-(5'-Phosphoribosyl)-5-amino-4-imidazolecarboxamide. 1-(5'-Phosphoribosyl)-5-amino-4-(N-succinocarboxamide)-imidazole <=> Fumarate + 1-(5'-Phosphoribosyl)-5-amino-4-imidazolecarboxamide (R04559, EC 4.3.2.2). Catalysed by adenylosuccinate lyase: purB (trd_0745).
10) 1-(5'-Phosphoribosyl)-5-amino-4-imidazolecarboxamide => 1-(5'-Phosphoribosyl)-5-formamido-4-imidazolecarboxamide. 10-Formyltetrahydrofolate + 1-(5'-Phosphoribosyl)-5-amino-4-imidazolecarboxamide <=> Tetrahydrofolate + 1-(5'-Phosphoribosyl)-5-formamido-4-imidazolecarboxamide (R04560, EC 2.1.2.3). Catalysed by phosphoribosylaminoimidazolecarboxamide formyltransferase / IMP cyclohydrolase: purH (trd_0867).
11) 1-(5'-Phosphoribosyl)-5-formamido-4-imidazolecarboxamide <=> IMP. IMP + H2O <=> 1-(5'-Phosphoribosyl)-5-formamido-4-imidazolecarboxamide (R01127, EC 3.5.4.10). Catalysed by phosphoribosylaminoimidazolecarboxamide formyltransferase / IMP cyclohydrolase: purH.

[Guanine ribonucleotide biosynthesis, IMP => GDP,GTP (module M00050, complete in this genome)]
1) IMP => Xanthosine 5'-phosphate. IMP + NAD+ + H2O <=> Xanthosine 5'-phosphate + NADH + H+ (R01130, EC 1.1.1.205). Catalysed by IMP dehydrogenase: guaB (trd_1438).
2) Xanthosine 5'-phosphate => GMP. ATP + Xanthosine 5'-phosphate + Ammonia <=> AMP + Diphosphate + GMP (R01230, EC 6.3.5.2). Catalysed by GMP synthase (glutamine-hydrolysing): trd_1184. Alternatively: ATP + Xanthosine 5'-phosphate + L-Glutamine + H2O <=> AMP + Diphosphate + GMP + L-Glutamate (R01231, EC 6.3.5.2). Catalysed by GMP synthase (glutamine-hydrolysing): trd_1184.
3) GMP <=> GDP. ATP + GMP <=> ADP + GDP (R00332, EC 2.7.4.8). Catalysed by guanylate kinase: trd_1615.
4) GDP <=> GTP. ATP + GDP <=> ADP + GTP (R00330, EC 2.7.4.6). Catalysed by nucleoside-diphosphate kinase: trd_1770.

[Adenine ribonucleotide biosynthesis, IMP => ADP,ATP (module M00049, complete in this genome)]
1) IMP => N6-(1,2-Dicarboxyethyl)-AMP. GTP + IMP + L-Aspartate <=> GDP + Orthophosphate + N6-(1,2-Dicarboxyethyl)-AMP (R01135, EC 6.3.4.4). Catalysed by adenylosuccinate synthase: purA (trd_0662).
2) N6-(1,2-Dicarboxyethyl)-AMP => AMP. N6-(1,2-Dicarboxyethyl)-AMP <=> Fumarate + AMP (R01083, EC 4.3.2.2). Catalysed by adenylosuccinate lyase: purB.
3) AMP <=> ADP. ATP + AMP <=> 2 ADP (R00127, EC 2.7.4.3). Catalysed by adenylate kinase: trd_0964.
4) ADP <=> ATP. ATP + NDP <=> ADP + Nucleoside triphosphate (R00331, EC 2.7.4.6). Catalysed by nucleoside-diphosphate kinase: trd_1770.

[Deoxyribonucleotide biosynthesis, ADP/GDP/CDP/UDP => dATP/dGTP/dCTP/dUTP (module M00053, complete in this genome)]
1) ADP => dADP. dADP + Thioredoxin disulfide + H2O <=> Thioredoxin + ADP (R02017, EC 1.17.4.1). Catalysed by ribonucleoside-diphosphate reductase alpha chain: trd_0949, trd_1409, trd_1815; ribonucleoside-diphosphate reductase beta chain: trd_1408.
2) dADP <=> dATP. ATP + dADP <=> ADP + dATP (R01137, EC 2.7.4.6). Catalysed by nucleoside-diphosphate kinase: trd_1770.
3) New starting compound: GDP => dGDP. dGDP + Thioredoxin disulfide + H2O <=> GDP + Thioredoxin (R02019, EC 1.17.4.1). Catalysed by ribonucleoside-diphosphate reductase alpha chain: trd_0949, trd_1409, trd_1815; ribonucleoside-diphosphate reductase beta chain: trd_1408.
4) dGDP <=> dGTP. ATP + dGDP <=> ADP + dGTP (R01857, EC 2.7.4.6). Catalysed by nucleoside-diphosphate kinase: trd_1770.
5) New starting compound: CDP => dCDP. dCDP + Thioredoxin disulfide + H2O <=> Thioredoxin + CDP (R02024, EC 1.17.4.1). Catalysed by ribonucleoside-diphosphate reductase alpha chain: trd_0949, trd_1409, trd_1815; ribonucleoside-diphosphate reductase beta chain: trd_1408.
6) dCDP => dCTP. ATP + dCDP <=> ADP + dCTP (R02326, EC 2.7.4.6). Catalysed by nucleoside-diphosphate kinase: trd_1770.
7) New starting compound: UDP => dUDP. dUDP + Thioredoxin disulfide + H2O <=> Thioredoxin + UDP (R02018, EC 1.17.4.1). Catalysed by ribonucleoside-diphosphate reductase alpha chain: trd_0949, trd_1409, trd_1815; ribonucleoside-diphosphate reductase beta chain: trd_1408.
8) dUDP => dUTP. ATP + dUDP <=> ADP + dUTP (R02331, EC 2.7.4.6). Catalysed by nucleoside-diphosphate kinase: trd_1770.

[Further reactions]
- Adenosine => Inosine. Adenosine + H2O <=> Inosine + Ammonia (R01560, EC 3.5.4.4). Catalysed by purine-nucleoside/S-methyl-5'-thioadenosine phosphorylase / adenosine deaminase: trd_0820.
- Inosine <=> Hypoxanthine. Inosine + Orthophosphate <=> Hypoxanthine + alpha-D-Ribose 1-phosphate (R01863, EC 2.4.2.1). Catalysed by purine-nucleoside phosphorylase: trd_0195; purine-nucleoside/S-methyl-5'-thioadenosine phosphorylase / adenosine deaminase: trd_0820.
- Guanosine <=> Guanine. Guanosine + Orthophosphate <=> Guanine + alpha-D-Ribose 1-phosphate (R02147, EC 2.4.2.1). Catalysed by purine-nucleoside phosphorylase: trd_0195; purine-nucleoside/S-methyl-5'-thioadenosine phosphorylase / adenosine deaminase: trd_0820.
- D-Ribose 5-phosphate => 5-Phospho-alpha-D-ribose 1-diphosphate. ATP + D-Ribose 5-phosphate <=> AMP + 5-Phospho-alpha-D-ribose 1-diphosphate (R01049, EC 2.7.6.1). Catalysed by ribose-phosphate pyrophosphokinase: trd_0032, trd_1375.
- Adenine => Hypoxanthine. Adenine + H2O <=> Hypoxanthine + Ammonia (R01244, EC 3.5.4.2). Catalysed by adenine deaminase: ade (trd_1190).
- Hypoxanthine => IMP. IMP + Diphosphate <=> Hypoxanthine + 5-Phospho-alpha-D-ribose 1-diphosphate (R01132, EC 2.4.2.8). Catalysed by hypoxanthine phosphoribosyltransferase: trd_A0384; bifunctional protein TilS/HprT: trd_0295.
- Adenine <=> Deoxyadenosine. Deoxyadenosine + Orthophosphate <=> Adenine + 2-Deoxy-D-ribose 1-phosphate (R02557, EC 2.4.2.1). Catalysed by purine-nucleoside phosphorylase: trd_0195.
- dAMP <=> dADP. ATP + dAMP <=> ADP + dADP (R01547, EC 2.7.4.3). Catalysed by adenylate kinase: trd_0964.
- Deoxyinosine <=> Hypoxanthine. Deoxyinosine + Orthophosphate <=> Hypoxanthine + 2-Deoxy-D-ribose 1-phosphate (R02748, EC 2.4.2.1). Catalysed by purine-nucleoside phosphorylase: trd_0195.
- Adenosine <=> Adenine. Adenosine + Orthophosphate <=> Adenine + alpha-D-Ribose 1-phosphate (R01561, EC 2.4.2.1). Catalysed by purine-nucleoside phosphorylase: trd_0195; purine-nucleoside/S-methyl-5'-thioadenosine phosphorylase / adenosine deaminase: trd_0820.
- Xanthine => Xanthosine 5'-phosphate. Xanthosine 5'-phosphate + Diphosphate <=> Xanthine + 5-Phospho-alpha-D-ribose 1-diphosphate (R02142, EC 2.4.2.8). Catalysed by hypoxanthine phosphoribosyltransferase: trd_A0384; bifunctional protein TilS/HprT: trd_0295.
- Xanthosine <=> Xanthine. Xanthosine + Orthophosphate <=> Xanthine + alpha-D-Ribose 1-phosphate (R02297, EC 2.4.2.1). Catalysed by purine-nucleoside phosphorylase: trd_0195.
- Urea => HCO3- + Ammonia. Urea + 2 H2O <=> HCO3- + 2 Ammonia (R13420, EC 3.5.1.5). Catalysed by urease subunit alpha: trd_0531; urease subunit gamma: ureA (trd_0533).
- Carbamoyl phosphate => HCO3- + Ammonia. ATP + Ammonia + HCO3- <=> ADP + Carbamoyl phosphate + H2O (R00150, EC 2.7.2.2). Catalysed by carbamate kinase: arcC (trd_0571).
- ADP => P1,P4-Bis(5'-adenosyl)tetraphosphate. ADP + ATP <=> Orthophosphate + P1,P4-Bis(5'-adenosyl)tetraphosphate (R00126, EC 2.7.7.53). Catalysed by ATP adenylyltransferase: trd_A0815.
- Guanine => GMP. GMP + Diphosphate <=> Guanine + 5-Phospho-alpha-D-ribose 1-diphosphate (R01229, EC 2.4.2.8). Catalysed by hypoxanthine phosphoribosyltransferase: trd_A0384; bifunctional protein TilS/HprT: trd_0295.
- dGTP => dGMP. dGTP + H2O <=> dGMP + Diphosphate (R01855, EC 3.6.1.-). Catalysed by XTP/dITP diphosphohydrolase: rdgB (trd_0741).
- dGMP <=> dGDP. ATP + dGMP <=> ADP + dGDP (R02090, EC 2.7.4.8). Catalysed by guanylate kinase: trd_1615.
- N6-Succino-2-amino-2'-deoxyadenylate => dZMP. N6-Succino-2-amino-2'-deoxyadenylate <=> dZMP + Fumarate (R12851, EC 4.3.2.2). Catalysed by adenylosuccinate lyase: purB.
- dZMP => dZDP. dZMP + ATP <=> dZDP + ADP (R12852, EC 2.7.4.8). Catalysed by guanylate kinase: trd_1615.
- dZDP => dZTP. dZDP + ATP <=> dZTP + ADP (R12853, EC 2.7.4.6). Catalysed by nucleoside-diphosphate kinase: trd_1770.
- Deoxyguanosine <=> Guanine. Deoxyguanosine + Orthophosphate <=> Guanine + 2-Deoxy-D-ribose 1-phosphate (R01969, EC 2.4.2.1). Catalysed by purine-nucleoside phosphorylase: trd_0195.
- dGTP => Deoxyguanosine. dGTP + H2O <=> Deoxyguanosine + Triphosphate (R01856, EC 3.1.5.1). Catalysed by dGTPase: trd_0423.
- GTP => Guanosine 3'-diphosphate 5'-triphosphate. ATP + GTP <=> AMP + Guanosine 3'-diphosphate 5'-triphosphate (R00429, EC 2.7.6.5). Catalysed by GTP diphosphokinase / guanosine-3',5'-bis(diphosphate) 3'-diphosphatase: trd_1711.
- Guanosine 3'-diphosphate 5'-triphosphate <=> Guanosine 3',5'-bis(diphosphate). Guanosine 3'-diphosphate 5'-triphosphate + H2O <=> Guanosine 3',5'-bis(diphosphate) + Orthophosphate (R03409, EC 3.6.1.11, 3.6.1.40). Catalysed by exopolyphosphatase / guanosine-5'-triphosphate,3'-diphosphate pyrophosphatase: trd_0865.
- Guanosine 3',5'-bis(diphosphate) <=> GDP. Guanosine 3',5'-bis(diphosphate) + H2O <=> GDP + Diphosphate (R00336, EC 3.1.7.2). Catalysed by GTP diphosphokinase / guanosine-3',5'-bis(diphosphate) 3'-diphosphatase: trd_1711.
- ITP => IDP. ITP + H2O <=> IDP + Orthophosphate (R00719, EC 3.6.1.73). Catalysed by inosine/xanthosine triphosphatase: trd_A0352.
- IDP <=> ITP. ATP + IDP <=> ADP + ITP (R00722, EC 2.7.4.6). Catalysed by nucleoside-diphosphate kinase: trd_1770.
- ITP => IMP. ITP + H2O <=> IMP + Diphosphate (R00720, EC 3.6.1.66). Catalysed by XTP/dITP diphosphohydrolase: rdgB.
- ADP-ribose => D-Ribose 5-phosphate. ADP-ribose + H2O <=> AMP + D-Ribose 5-phosphate (R01054, EC 3.6.1.13, 3.6.1.-). Catalysed by ADP-ribose diphosphatase: trd_1187.
- XTP => Xanthosine 5'-phosphate. XTP + H2O <=> Xanthosine 5'-phosphate + Diphosphate (R02720, EC 3.6.1.66). Catalysed by XTP/dITP diphosphohydrolase: rdgB.
- dIDP <=> dITP. ATP + dIDP <=> ADP + dITP (R03530, EC 2.7.4.6). Catalysed by nucleoside-diphosphate kinase: trd_1770.
- dITP => 2'-Deoxyinosine 5'-phosphate. dITP + H2O <=> 2'-Deoxyinosine 5'-phosphate + Diphosphate (R03531, EC 3.6.1.66). Catalysed by XTP/dITP diphosphohydrolase: rdgB.
- Adenylyl sulfate => P1,P4-Bis(5'-adenosyl)tetraphosphate. Adenylyl sulfate + ATP <=> Sulfate + P1,P4-Bis(5'-adenosyl)tetraphosphate (R01618, EC 2.7.7.53). Catalysed by ATP adenylyltransferase: trd_A0815.

[Modules complete in this genome]
- De novo purine biosynthesis, PRPP + glutamine => IMP (M00048)
- Adenine ribonucleotide biosynthesis, IMP => ADP,ATP (M00049)
- Guanine ribonucleotide biosynthesis, IMP => GDP,GTP (M00050)
- Deoxyribonucleotide biosynthesis, ADP/GDP/CDP/UDP => dATP/dGTP/dCTP/dUTP (M00053)
- PRPP biosynthesis, ribose-5P => PRPP (M00005)
